Organism: Fructilactobacillus sanfranciscensis LS451, genome GCF_009496975.1 (Bacilli); 9 of 12 orthologous groups of one pathway present.

- MetL1, Aspartate kinase (COG0527; EC 2.7.2.4): LS451_RS00235 (WP_056958537.1, 456 aa)
  L-aspartate + ATP = 4-phospho-L-aspartate + ADP
- Asd, Aspartate-semialdehyde dehydrogenase (COG0136; EC 1.2.1.11): LS451_RS00265 (WP_056958527.1, 359 aa)
  L-aspartate 4-semialdehyde + phosphate + NADP(+) = 4-phospho-L-aspartate + NADPH + H(+)
- DapA, 4-hydroxy-tetrahydrodipicolinate synthase (COG0329; EC 4.3.3.7): LS451_RS00255 (WP_056958531.1, 294 aa)
  L-aspartate 4-semialdehyde + pyruvate = (2S,4S)-4-hydroxy-2,3,4,5-tetrahydrodipicolinate + H2O + H(+)
- DapB, 4-hydroxy-tetrahydrodipicolinate reductase (COG0289; EC 1.17.1.8): LS451_RS00260 (WP_056958529.1, 258 aa)
  (1) (S)-2,3,4,5-tetrahydrodipicolinate + NAD(+) + H2O = (2S,4S)-4-hydroxy-2,3,4,5-tetrahydrodipicolinate + NADH + H(+). (2) (S)-2,3,4,5-tetrahydrodipicolinate + NADP(+) + H2O = (2S,4S)-4-hydroxy-2,3,4,5-tetrahydrodipicolinate + NADPH + H(+)
- DapD, Tetrahydrodipicolinate N-succinyltransferase (COG2171; EC 2.3.1.117): LS451_RS00245 (WP_014081399.1, 235 aa)
  (S)-2,3,4,5-tetrahydrodipicolinate + succinyl-CoA + H2O = (S)-2-succinylamino-6-oxoheptanedioate + CoA
- AbgB, N-acetyldiaminopimelate deacetylase (COG1473; EC 3.5.1.47): LS451_RS00250 (WP_056958532.1, 387 aa)
  N-acetyl-(2S,6S)-2,6-diaminopimelate + H2O = (2S,6S)-2,6-diaminopimelate + acetate
- DapF, Diaminopimelate epimerase (COG0253; EC 5.1.1.7): LS451_RS00230 (WP_056958539.1, 324 aa)
  (2S,6S)-2,6-diaminopimelate = meso-2,6-diaminopimelate
- LysA, Diaminopimelate decarboxylase (COG0019; EC 4.1.1.20): LS451_RS00240 (WP_056958534.1, 432 aa)
  meso-2,6-diaminopimelate + H(+) = L-lysine + CO2
- ARO8, 2-aminoadipate aminotransferase (COG1167; EC 2.6.1.39): LS451_RS01125 (WP_056958607.1, 393 aa)
  L-2-aminoadipate + 2-oxoglutarate = 2-oxoadipate + L-glutamate
Not found in this genome: LysX (COG0189), Lys2b (COG3320), Saccharopine reductase (COG1748)

Pathway or system: Lysine biosynthesis.
